L-valine biosynthesis in Treponema bryantii

Class: Amino-acid biosynthesis. Proteins placed by automatic annotation (unreviewed entries).

Sub-pathway: L-valine from pyruvate
Step 1 of 4: acetolactate synthase (EC 2.2.1.6). Genes: SAMN04487977_103180 (A0A1H9EIY6), SAMN04487977_10842 (A0A1H9HYW8), SAMN04487775_10365 (A0A1I3JIZ9), SAMN04487775_105126 (A0A1I3KS25)
  2 pyruvate + H(+) = (2S)-2-acetolactate + CO2 [RHEA:25249]
Step 3 of 4: dihydroxy-acid dehydratase (EC 4.2.1.9). Genes: ilvD (SAMN04487977_103339, A0A1H9EZP7)
  (2R)-2,3-dihydroxy-3-methylbutanoate = 3-methyl-2-oxobutanoate + H2O [RHEA:24809]
  (2R,3R)-2,3-dihydroxy-3-methylpentanoate = (S)-3-methyl-2-oxopentanoate + H2O [RHEA:27694]
Step 3 of 4: dihydroxy-acid dehydratase (EC 4.2.1.9). Genes: ilvD (SAMN04487775_1126, A0A1I3N2Z4)
  (2R,3R)-2,3-dihydroxy-3-methylpentanoate = (S)-3-methyl-2-oxopentanoate + H2O [RHEA:27694]
  (2R)-2,3-dihydroxy-3-methylbutanoate = 3-methyl-2-oxobutanoate + H2O [RHEA:24809]
Step 4 of 4: branched-chain-amino-acid transaminase (EC 2.6.1.42). Genes: SAMN04487977_101232 (A0A1H9A7G1)
  L-isoleucine + 2-oxoglutarate = (S)-3-methyl-2-oxopentanoate + L-glutamate [RHEA:24801]
  L-valine + 2-oxoglutarate = 3-methyl-2-oxobutanoate + L-glutamate [RHEA:24813]
  L-leucine + 2-oxoglutarate = 4-methyl-2-oxopentanoate + L-glutamate [RHEA:18321]
Step 4 of 4: branched-chain-amino-acid transaminase (EC 2.6.1.42). Genes: SAMN04487775_10429 (A0A1I3K2T0)
  L-valine + 2-oxoglutarate = 3-methyl-2-oxobutanoate + L-glutamate [RHEA:24813]
  L-leucine + 2-oxoglutarate = 4-methyl-2-oxopentanoate + L-glutamate [RHEA:18321]
  L-isoleucine + 2-oxoglutarate = (S)-3-methyl-2-oxopentanoate + L-glutamate [RHEA:24801]

Not placed at a step:
Other members. Genes: SAMN04487977_107112 (A0A1H9HQI5), SAMN04487775_1147 (A0A1I3NED6)
